Organism: Sus scrofa

Ligands in cell-cell communication lists:
- CCL20: listed by ConnectomeDB2025; inferred from the human pair; PMID 10521347, 12081481, 9169459, 9223454, 9294137
- DEFB1: listed by ConnectomeDB2025; inferred from the human pair; PMID 25122636, 11714836, 10521347, 20483750
- LOC404703: listed by ConnectomeDB2025; inferred from the human pair; PMID 20483750
- SPAG11: listed by ConnectomeDB2025; inferred from the human pair; PMID 23390582

Receptor: CCR6